Organism: Mycobacterium adipatum. Proteins placed by automatic annotation (unreviewed entries).

Sub-pathway: pyridoxal 5'-phosphate from pyridoxine 5'-phosphate
Step 1 of 1: pyridoxal 5'-phosphate synthase (EC 1.4.3.5). Genes: pdxH (A7U43_08240, A0A172UUN6)
  pyridoxine 5'-phosphate + O2 = pyridoxal 5'-phosphate + H2O2 [RHEA:15149]
  pyridoxamine 5'-phosphate + O2 + H2O = pyridoxal 5'-phosphate + H2O2 + NH4(+) [RHEA:15817]

Pathway: pyridoxal 5'-phosphate salvage (cofactor metabolism) in Mycobacterium adipatum.
